Organism: Microbacterium lemovicicum. Proteins placed by automatic annotation (unreviewed entries).

Member: molybdopterin molybdotransferase (EC 2.10.1.1). Genes: moaE2 (CVS47_02543, A0A3Q9J0Y1)
  adenylyl-molybdopterin + molybdate = Mo-molybdopterin + AMP + H(+) [RHEA:35047]
Member: GTP 3',8-cyclase (EC 4.1.99.22). Genes: moaA2 (CVS47_02537, A0A3S9WCZ3)
  GTP + AH2 + S-adenosyl-L-methionine = (8S)-3',8-cyclo-7,8-dihydroguanosine 5'-triphosphate + 5'-deoxyadenosine + L-methionine + A + H(+) [RHEA:49576]
Member: cyclic pyranopterin monophosphate synthase (EC 4.6.1.17). Genes: moaC2 (CVS47_02544, A0A3Q9J403)
  (8S)-3',8-cyclo-7,8-dihydroguanosine 5'-triphosphate = cyclic pyranopterin phosphate + diphosphate [RHEA:49580]
Other members. Genes: mog (CVS47_02549, A0A3S9WCZ2)

Pathway: molybdopterin biosynthesis (cofactor biosynthesis) in Microbacterium lemovicicum.
